Organism: Herbaspirillum seropedicae SmR1. Proteins placed by automatic annotation (unreviewed entries).

Sub-pathway: L-cysteine from L-serine
Step 1 of 2: serine O-acetyltransferase (EC 2.3.1.30). Genes: cysE (Hsero_1580, D8IQ47)
  L-serine + acetyl-CoA = O-acetyl-L-serine + CoA [RHEA:24560]
Step 2 of 2: cysteine synthase (EC 2.5.1.47). Genes: cysM (Hsero_0982, D8J0U4)
  O-acetyl-L-serine + hydrogen sulfide = L-cysteine + acetate [RHEA:14829]

Pathway: L-cysteine biosynthesis (amino-acid biosynthesis) in Herbaspirillum seropedicae SmR1.
